L-valine biosynthesis in Cryobacterium suzukii

Class: Amino-acid biosynthesis. Proteins placed by automatic annotation (unreviewed entries).

Sub-pathway: L-valine from pyruvate
Step 1 of 4: acetolactate synthase (EC 2.2.1.6). Genes: ilvN (E3T39_00805, A0A4R9AHV4), E3T39_00800 (A0A4R9AJH2)
  2 pyruvate + H(+) = (2S)-2-acetolactate + CO2 [RHEA:25249]
Step 2 of 4: ketol-acid reductoisomerase (NADP(+)) (EC 1.1.1.86); ketol-acid reductoisomerase [NAD(P)(+)] (EC 1.1.1.383). Genes: ilvC (E3T39_00810, A0A4R9AHT1)
  (2R)-2,3-dihydroxy-3-methylbutanoate + NADP(+) = (2S)-2-acetolactate + NADPH + H(+) [RHEA:22068]
  (2R,3R)-2,3-dihydroxy-3-methylpentanoate + NADP(+) = (S)-2-ethyl-2-hydroxy-3-oxobutanoate + NADPH + H(+) [RHEA:13493]
Step 3 of 4: dihydroxy-acid dehydratase (EC 4.2.1.9). Genes: ilvD (E3T39_00795, A0A4R9AIC7)
  (2R)-2,3-dihydroxy-3-methylbutanoate = 3-methyl-2-oxobutanoate + H2O [RHEA:24809]
  (2R,3R)-2,3-dihydroxy-3-methylpentanoate = (S)-3-methyl-2-oxopentanoate + H2O [RHEA:27694]
Step 4 of 4: branched-chain-amino-acid transaminase (EC 2.6.1.42). Genes: E3T39_00865 (A0A4R9AHU2)
  L-isoleucine + 2-oxoglutarate = (S)-3-methyl-2-oxopentanoate + L-glutamate [RHEA:24801]
  L-leucine + 2-oxoglutarate = 4-methyl-2-oxopentanoate + L-glutamate [RHEA:18321]
  L-valine + 2-oxoglutarate = 3-methyl-2-oxobutanoate + L-glutamate [RHEA:24813]
